Iron-sulfur cluster biosynthesis in Pseudidiomarina homiensis

Class: Cofactor biosynthesis. Proteins placed by automatic annotation (unreviewed entries).

Member: cysteine desulfurase (EC 2.8.1.7). Genes: iscS (CWI70_06040, A0A432Y5N8)
  (sulfur carrier)-H + L-cysteine = (sulfur carrier)-SH + L-alanine [RHEA:43892]
